Carbon metabolism in Saccharomyces eubayanus
Subsystem of ecModel_batch (Yeast-Species-GEMs, ec_Saccharomyces_eubayanus_GEM), a genome-scale metabolic model of Saccharomyces eubayanus. It holds 158 reactions and 89 genes.

1. acetyl-CoA synthetase nuclear (r_0114), EC 6.2.1.1
   acetate + ATP + CoA -> acetyl-CoA + AMP + diphosphate  (nucleus)
   Genes: ACS2

2. cysteine synthase (r_0312), EC 2.5.1.47, 2.5.1.49
   hydrogen sulfide + O-acetyl-L-serine -> acetate + H+ + L-cysteine  (cytoplasm)
   Genes: MET17

3. acetyl-CoA synthetase (No1) (r_0112No1)
   acetate + ATP + CoA + 4.1708e-06 prot_A0A0L8RQA0 -> acetyl-CoA + AMP + diphosphate  (cytoplasm)
   Genes: ACS1

4. acetyl-CoA C-acetyltransferase (r_0103), EC 2.3.1.9
   2 acetyl-CoA -> acetoacetyl-CoA + CoA  (cytoplasm)
   Genes: ERG10

5. acetyl-CoA C-acetyltransferase (reversible) (r_0103_REV), EC 2.3.1.9
   acetoacetyl-CoA + CoA -> 2 acetyl-CoA  (cytoplasm)
   Genes: ERG10

6. malate synthase (r_0716), EC 2.3.3.9
   acetyl-CoA + glyoxylate + H2O -> (S)-malate + CoA + H+  (cytoplasm)
   Genes: DAL7 or MLS1

7. fumarase, cytoplasmic (reversible) (r_0452_REV), EC 4.2.1.2
   (S)-malate -> fumarate + H2O  (cytoplasm)
   Genes: FUM1

8. fumarase, cytoplasmic (r_0452), EC 4.2.1.2
   fumarate + H2O -> (S)-malate  (cytoplasm)
   Genes: FUM1

9. malate dehydrogenase, cytoplasmic (No1) (r_0714No1)
   (S)-malate + NAD + 1.5432e-05 prot_A0A0L8RHN1 -> H+ + NADH + oxaloacetate  (cytoplasm)
   Genes: MDH2

10. phosphoenolpyruvate carboxykinase (r_0884), EC 4.1.1.49
   ATP + oxaloacetate -> ADP + CO2 + phosphoenolpyruvate  (cytoplasm)
   Genes: PCK1

11. enolase (reversible) (r_0366_REV), EC 4.2.1.11
   H2O + phosphoenolpyruvate -> 2-phospho-D-glyceric acid  (cytoplasm)
   Genes: ERR2 or ENO1 or ENO2 or ERR3 or ERR1

12. enolase (r_0366), EC 4.2.1.11
   2-phospho-D-glyceric acid -> H2O + phosphoenolpyruvate  (cytoplasm)
   Genes: ERR2 or ENO1 or ENO2 or ERR3 or ERR1

13. pyruvate kinase (No1) (r_0962No1)
   ADP + H+ + phosphoenolpyruvate + 1.1973e-06 prot_A0A0L8RPI4 -> ATP + pyruvate  (cytoplasm)
   Genes: PYK2

14. pyruvate carboxylase (No1) (r_0958No1)
   ATP + bicarbonate + pyruvate + 4.6296e-06 prot_A0A0L8RM48 -> ADP + H+ + oxaloacetate + phosphate  (cytoplasm)
   Genes: PYC2

15. aspartate transaminase (reversible) (arm) (arm_r_0216_REV)
   L-glutamate + oxaloacetate -> pmet_r_0216_REV  (cytoplasm)
   Genes: AAT2 or AAT1

16. aspartate transaminase (reversible) (No1) (r_0216_REVNo1)
   4.8393e-07 prot_A0A0L8REV9 + pmet_r_0216_REV -> 2-oxoglutarate + L-aspartate  (cytoplasm)
   Genes: AAT2

17. isocitrate dehydrogenase (NADP) (reversible) (r_0659_REV), EC 1.1.1.42
   2-oxoglutarate + CO2 + NADPH -> isocitrate + NADP(+)  (cytoplasm)
   Genes: IDP2

18. isocitrate dehydrogenase (NADP) (r_0659), EC 1.1.1.42
   isocitrate + NADP(+) -> 2-oxoglutarate + CO2 + NADPH  (cytoplasm)
   Genes: IDP2

19. aspartate transaminase (arm) (arm_r_0216)
   2-oxoglutarate + L-aspartate -> pmet_r_0216  (cytoplasm)
   Genes: AAT2 or AAT1

20. aspartate transaminase (No1) (r_0216No1)
   pmet_r_0216 + 8.6266e-07 prot_A0A0L8REV9 -> L-glutamate + oxaloacetate  (cytoplasm)
   Genes: AAT2

21. phosphoserine transaminase (No1) (r_0918No1)
   3-phospho-hydroxypyruvate + L-glutamate + 1.225e-05 prot_A0A0L8RB80 -> 2-oxoglutarate + 3-phospho-serine  (cytoplasm)
   Genes: SER1

22. L-erythro-4-hydroxyglutamate:2-oxoglutarate aminotransferase (No1) (r_0681No1)
   2-oxoglutarate + erythro-4-hydroxy-L-glutamic acid + 8.6266e-07 prot_A0A0L8REV9 -> 4-hydroxy-2-oxoglutarate + L-glutamate  (cytoplasm)
   Genes: AAT2

23. phosphoserine phosphatase (L-serine) (r_0917), EC 3.1.3.3
   3-phospho-serine + H2O -> L-serine + phosphate  (cytoplasm)
   Genes: SER2

24. glycine hydroxymethyltransferase (r_0502), EC 2.1.2.1
   L-serine + THF -> 5,10-methylenetetrahydrofolate + H2O + L-glycine  (cytoplasm)
   Genes: SHM2

25. glycine hydroxymethyltransferase (reversible) (r_0502_REV), EC 2.1.2.1
   5,10-methylenetetrahydrofolate + H2O + L-glycine -> L-serine + THF  (cytoplasm)
   Genes: SHM2

26. L-serine deaminase (r_0689), EC 4.3.1.17, 4.3.1.19
   L-serine -> ammonium + pyruvate  (cytoplasm)
   Genes: CHA1

27. 5,10-methylenetetrahydrofolate reductase (NADPH) (arm) (arm_r_0080)
   5,10-methylenetetrahydrofolate + 2 H+ + NADPH -> pmet_r_0080  (cytoplasm)
   Genes: MET13 or MET12

28. 5,10-methylenetetrahydrofolate reductase (NADPH) (No1) (r_0080No1)
   pmet_r_0080 + 1.7361e-06 prot_A0A0L8RJ81 -> 5-methyltetrahydrofolate + NADP(+)  (cytoplasm)
   Genes: MET13

29. glucose 6-phosphate dehydrogenase (No1) (r_0466No1)
   D-glucose 6-phosphate + NADP(+) + 4.8648e-07 prot_A0A0L8RBV9 -> 6-O-phosphono-D-glucono-1,5-lactone + H+ + NADPH  (cytoplasm)
   Genes: ZWF1

30. 6-phosphogluconolactonase (r_0091), EC 3.1.1.31
   6-O-phosphono-D-glucono-1,5-lactone + H2O -> 6-phospho-D-gluconate + H+  (cytoplasm)
   Genes: SOL4 or SOL3

31. phosphogluconate dehydrogenase (No1) (r_0889No1)
   6-phospho-D-gluconate + NADP(+) + 3.8052e-06 prot_A0A0L8RJU4 -> CO2 + D-ribulose 5-phosphate + NADPH  (cytoplasm)
   Genes: GND2

32. ribose-5-phosphate isomerase (r_0982), EC 5.3.1.6
   D-ribulose 5-phosphate -> ribose-5-phosphate  (cytoplasm)
   Genes: RKI1

33. phosphoribosylpyrophosphate synthetase (r_0916), EC 2.7.6.1
   ATP + ribose-5-phosphate -> AMP + H+ + PRPP  (cytoplasm)
   Genes: (PRS1 and PRS2) or (PRS1 and PRS3) or (PRS1 and PRS4) or (PRS2 and PRS5) or (PRS4 and PRS5)

34. ribose-5-phosphate isomerase (reversible) (r_0982_REV), EC 5.3.1.6
   ribose-5-phosphate -> D-ribulose 5-phosphate  (cytoplasm)
   Genes: RKI1

35. ribulose 5-phosphate 3-epimerase (No1) (r_0984No1)
   D-ribulose 5-phosphate + 2.1368e-07 prot_A0A0L8RGC0 -> D-xylulose 5-phosphate  (cytoplasm)
   Genes: RPE1

36. transketolase 1 (No1) (r_1049No1)
   D-xylulose 5-phosphate + ribose-5-phosphate + 2.851e-06 prot_A0A0L8RMP7 -> glyceraldehyde 3-phosphate + sedoheptulose 7-phosphate  (cytoplasm)
   Genes: A0A0L8RMP7_SACEU

37. glyceraldehyde-3-phosphate dehydrogenase (No1) (r_0486No1)
   glyceraldehyde 3-phosphate + NAD + phosphate + 9.5785e-06 prot_A0A0L8RJP2 -> 1,3-bisphospho-D-glycerate + H+ + NADH  (cytoplasm)

38. diphosphoglyceromutase (No1) (r_0356No1)
   1,3-bisphospho-D-glycerate + 5.2411e-07 prot_A0A0L8RFH9 -> 2,3-bisphospho-D-glyceric acid + H+  (cytoplasm)
   Genes: GPM1

39. diphosphoglyceromutase (reversible) (No1) (r_0356_REVNo1)
   2,3-bisphospho-D-glyceric acid + H+ + 5.2411e-07 prot_A0A0L8RFH9 -> 1,3-bisphospho-D-glycerate  (cytoplasm)
   Genes: GPM1

40. phosphoglycerate kinase (No1) (r_0892No1)
   1,3-bisphospho-D-glycerate + ADP + 2.8842e-07 prot_A0A0L8RNG0 -> 3-phosphonato-D-glycerate(3-) + ATP  (cytoplasm)
   Genes: PGK1

41. phosphoglycerate dehydrogenase (No1) (r_0891No1)
   3-phosphonato-D-glycerate(3-) + NAD + 2.3304e-08 prot_A0A0L8RLJ9 -> 3-phospho-hydroxypyruvate + H+ + NADH  (cytoplasm)
   Genes: SER33

42. phosphoglycerate mutase (arm) (arm_r_0893)
   3-phosphonato-D-glycerate(3-) -> pmet_r_0893  (cytoplasm)
   Genes: YOR283W or GPM1

43. phosphoglycerate mutase (No1) (r_0893No1)
   pmet_r_0893 + 5.2411e-07 prot_A0A0L8RBJ9 -> 2-phospho-D-glyceric acid  (cytoplasm)
   Genes: YOR283W

44. phosphoglycerate mutase (reversible) (arm) (arm_r_0893_REV)
   2-phospho-D-glyceric acid -> pmet_r_0893_REV  (cytoplasm)
   Genes: YOR283W or GPM1

45. phosphoglycerate mutase (reversible) (No1) (r_0893_REVNo1)
   5.2411e-07 prot_A0A0L8RBJ9 + pmet_r_0893_REV -> 3-phosphonato-D-glycerate(3-)  (cytoplasm)
   Genes: YOR283W

46. phosphoglycerate kinase (reversible) (No1) (r_0892_REVNo1)
   3-phosphonato-D-glycerate(3-) + ATP + 7.8468e-07 prot_A0A0L8RNG0 -> 1,3-bisphospho-D-glycerate + ADP  (cytoplasm)
   Genes: PGK1

47. glyceraldehyde-3-phosphate dehydrogenase (reversible) (No1) (r_0486_REVNo1)
   1,3-bisphospho-D-glycerate + H+ + NADH + 3.7742e-06 prot_A0A0L8RJP2 -> glyceraldehyde 3-phosphate + NAD + phosphate  (cytoplasm)

48. transaldolase (No1) (r_1048No1)
   glyceraldehyde 3-phosphate + sedoheptulose 7-phosphate + 1.213e-05 prot_A0A0L8RFM6 -> D-erythrose 4-phosphate + D-fructose 6-phosphate  (cytoplasm)
   Genes: TAL1

49. transketolase 2 (No1) (r_1050No1)
   D-erythrose 4-phosphate + D-xylulose 5-phosphate + 2.851e-06 prot_A0A0L8RMP7 -> D-fructose 6-phosphate + glyceraldehyde 3-phosphate  (cytoplasm)
   Genes: A0A0L8RMP7_SACEU

50. phosphofructokinase (No1) (r_0886No1)
   ATP + D-fructose 6-phosphate + 7.7809e-07 prot_A0A0L8RDL9 -> ADP + D-fructose 1,6-bisphosphate + H+  (cytoplasm)
   Genes: PFK1

51. fructose-bisphosphatase (r_0449), EC 3.1.3.11
   D-fructose 1,6-bisphosphate + H2O -> D-fructose 6-phosphate + phosphate  (cytoplasm)
   Genes: FBP1

52. glucose-6-phosphate isomerase (reversible) (No1) (r_0467_REVNo1)
   D-fructose 6-phosphate + 4.2735e-07 prot_A0A0L8RM19 -> D-glucose 6-phosphate  (cytoplasm)
   Genes: PGI1

53. glucose-6-phosphate isomerase (No1) (r_0467No1)
   D-glucose 6-phosphate + 2.7778e-07 prot_A0A0L8RM19 -> D-fructose 6-phosphate  (cytoplasm)
   Genes: PGI1

54. transaldolase (reversible) (No1) (r_1048_REVNo1)
   D-erythrose 4-phosphate + D-fructose 6-phosphate + 1.213e-05 prot_A0A0L8RFM6 -> glyceraldehyde 3-phosphate + sedoheptulose 7-phosphate  (cytoplasm)
   Genes: TAL1

55. fructose-bisphosphate aldolase (reversible) (No1) (r_0450_REVNo1)
   dihydroxyacetone phosphate + glyceraldehyde 3-phosphate + 0.13889 prot_A0A0L8RGD7 -> D-fructose 1,6-bisphosphate  (cytoplasm)
   Genes: FBA1

56. fructose-bisphosphate aldolase (No1) (r_0450No1)
   D-fructose 1,6-bisphosphate + 4.3066e-06 prot_A0A0L8RGD7 -> dihydroxyacetone phosphate + glyceraldehyde 3-phosphate  (cytoplasm)
   Genes: FBA1

57. triose-phosphate isomerase (No1) (r_1054No1)
   dihydroxyacetone phosphate + 5.5556e-07 prot_A0A0L8RMW5 -> glyceraldehyde 3-phosphate  (cytoplasm)
   Genes: TPI1

58. transketolase 1 (reversible) (No1) (r_1049_REVNo1)
   glyceraldehyde 3-phosphate + sedoheptulose 7-phosphate + 2.851e-06 prot_A0A0L8RMP7 -> D-xylulose 5-phosphate + ribose-5-phosphate  (cytoplasm)
   Genes: A0A0L8RMP7_SACEU

59. ribulose 5-phosphate 3-epimerase (reversible) (No1) (r_0984_REVNo1)
   D-xylulose 5-phosphate + 2.1368e-07 prot_A0A0L8RGC0 -> D-ribulose 5-phosphate  (cytoplasm)
   Genes: RPE1

60. transketolase 2 (reversible) (No1) (r_1050_REVNo1)
   D-fructose 6-phosphate + glyceraldehyde 3-phosphate + 2.851e-06 prot_A0A0L8RMP7 -> D-erythrose 4-phosphate + D-xylulose 5-phosphate  (cytoplasm)
   Genes: A0A0L8RMP7_SACEU

61. sedoheptulose 1,7-bisphosphate D-glyceraldehyde-3-phosphate-lyase (reversible) (No1) (r_0990_REVNo1)
   D-erythrose 4-phosphate + dihydroxyacetone phosphate + 0.13889 prot_A0A0L8RGD7 -> sedoheptulose 1,7-bisphosphate  (cytoplasm)
   Genes: FBA1

62. sedoheptulose bisphosphatase (r_2126), EC 3.1.3.37
   sedoheptulose 1,7-bisphosphate -> phosphate + sedoheptulose 7-phosphate  (cytoplasm)
   Genes: SHB17

63. phosphofructokinase (s7p) (No1) (r_0887No1)
   ATP + sedoheptulose 7-phosphate + 7.7809e-07 prot_A0A0L8RDL9 -> ADP + H+ + sedoheptulose 1,7-bisphosphate  (cytoplasm)
   Genes: PFK1

64. sedoheptulose 1,7-bisphosphate D-glyceraldehyde-3-phosphate-lyase (No1) (r_0990No1)
   sedoheptulose 1,7-bisphosphate + 0.092593 prot_A0A0L8RGD7 -> D-erythrose 4-phosphate + dihydroxyacetone phosphate  (cytoplasm)
   Genes: FBA1

65. D-fructose 1-phosphate D-glyceraldehyde-3-phosphate-lyase (reversible) (No1) (r_0322_REVNo1)
   D-glyceraldehyde + dihydroxyacetone phosphate + 0.13889 prot_A0A0L8RGD7 -> D-fructose 1-phosphate  (cytoplasm)
   Genes: FBA1

66. D-fructose 1-phosphate D-glyceraldehyde-3-phosphate-lyase (No1) (r_0322No1)
   D-fructose 1-phosphate + 4.5687e-05 prot_A0A0L8RGD7 -> D-glyceraldehyde + dihydroxyacetone phosphate  (cytoplasm)
   Genes: FBA1

67. triose-phosphate isomerase (reversible) (No1) (r_1054_REVNo1)
   glyceraldehyde 3-phosphate + 1.6633e-08 prot_A0A0L8RMW5 -> dihydroxyacetone phosphate  (cytoplasm)
   Genes: TPI1

68. phosphoglycerate mutase (reversible) (No2) (r_0893_REVNo2)
   5.2411e-07 prot_A0A0L8RFH9 + pmet_r_0893_REV -> 3-phosphonato-D-glycerate(3-)  (cytoplasm)
   Genes: GPM1

69. phosphoglycerate mutase (No2) (r_0893No2)
   5.2411e-07 prot_A0A0L8RFH9 + pmet_r_0893 -> 2-phospho-D-glyceric acid  (cytoplasm)
   Genes: GPM1

70. 5,10-methylenetetrahydrofolate reductase (NADPH) (No2) (r_0080No2)
   pmet_r_0080 + 1.7361e-06 prot_A0A0L8RA23 -> 5-methyltetrahydrofolate + NADP(+)  (cytoplasm)
   Genes: MET12

71. malate dehydrogenase, cytoplasmic (reversible) (No1) (r_0714_REVNo1)
   H+ + NADH + oxaloacetate + 6.101e-08 prot_A0A0L8RHN1 -> (S)-malate + NAD  (cytoplasm)
   Genes: MDH2

72. aspartate transaminase (No2) (r_0216No2)
   pmet_r_0216 + 8.6266e-07 prot_A0A0L8RFL6 -> L-glutamate + oxaloacetate  (cytoplasm)
   Genes: AAT1

73. isocitrate lyase (r_0662), EC 4.1.3.1, 4.1.3.30
   isocitrate -> glyoxylate + succinate  (cytoplasm)
   Genes: ICL1

74. alanine glyoxylate aminotransferase (r_0156), EC 2.6.1.44
   glyoxylate + L-alanine -> L-glycine + pyruvate  (cytoplasm)
   Genes: AGX1

75. cis-aconitate(3-) to isocitrate (reversible) (r_2305_REV), EC 4.2.1.3
   isocitrate -> cis-aconitate + H2O  (cytoplasm)
   Genes: ACO1

76. cis-aconitate(3-) to isocitrate (r_2305), EC 4.2.1.3
   cis-aconitate + H2O -> isocitrate  (cytoplasm)
   Genes: ACO1

77. citrate to cis-aconitate(3-), cytoplasmic (reversible) (r_0303_REV), EC 4.2.1.3
   cis-aconitate + H2O -> citrate  (cytoplasm)
   Genes: ACO1

78. citrate to cis-aconitate(3-), cytoplasmic (r_0303), EC 4.2.1.3
   citrate -> cis-aconitate + H2O  (cytoplasm)
   Genes: ACO1

79. aspartate transaminase (reversible) (No2) (r_0216_REVNo2)
   4.8393e-07 prot_A0A0L8RFL6 + pmet_r_0216_REV -> 2-oxoglutarate + L-aspartate  (cytoplasm)
   Genes: AAT1

80. dihydroxyacetone kinase (r_0354), EC 2.7.1.28, 2.7.1.29
   ATP + glycerone -> ADP + dihydroxyacetone phosphate + H+  (cytoplasm)
   Genes: DAK2 or DAK1

81. isocitrate dehydrogenase (NADP+), peroxisomal (r_0661), EC 1.1.1.42
   isocitrate + NADP(+) -> 2-oxoglutarate + CO2 + NADPH  (peroxisome)
   Genes: IDP3

82. aspartate transaminase (No1) (r_0218No1)
   2-oxoglutarate [peroxisome] + L-aspartate [peroxisome] + 8.6266e-07 prot_A0A0L8REV9 [cytoplasm] -> L-glutamate [peroxisome] + oxaloacetate [peroxisome]
   Genes: AAT2

83. tyrosine transaminase (No1) (r_1065No1)
   3-(4-hydroxyphenyl)pyruvate [peroxisome] + L-glutamate [peroxisome] + 1.9841e-05 prot_A0A0L8REV9 [cytoplasm] -> 2-oxoglutarate [peroxisome] + L-tyrosine [peroxisome]
   Genes: AAT2

84. L-erythro-4-hydroxyglutamate:2-oxoglutarate aminotransferase (No1) (r_0683No1)
   2-oxoglutarate [peroxisome] + erythro-4-hydroxy-L-glutamic acid [peroxisome] + 8.6266e-07 prot_A0A0L8REV9 [cytoplasm] -> 4-hydroxy-2-oxoglutarate [peroxisome] + L-glutamate [peroxisome]
   Genes: AAT2

85. aspartate transaminase (reversible) (No1) (r_0218_REVNo1)
   L-glutamate [peroxisome] + oxaloacetate [peroxisome] + 4.8393e-07 prot_A0A0L8REV9 [cytoplasm] -> 2-oxoglutarate [peroxisome] + L-aspartate [peroxisome]
   Genes: AAT2

86. citrate synthase, peroxisomal (r_0301), EC 2.3.3.16
   acetyl-CoA + H2O + oxaloacetate -> citrate + CoA + H+  (peroxisome)
   Genes: CIT2

87. malate dehydrogenase, peroxisomal (reversible) (No1) (r_0715_REVNo1)
   H+ [peroxisome] + NADH [peroxisome] + oxaloacetate [peroxisome] + 6.101e-08 prot_A0A0L8RMA9 [cytoplasm] -> (S)-malate [peroxisome] + NAD [peroxisome]
   Genes: MDH3

88. malate dehydrogenase, peroxisomal (No1) (r_0715No1)
   (S)-malate [peroxisome] + NAD [peroxisome] + 1.5432e-05 prot_A0A0L8RMA9 [cytoplasm] -> H+ [peroxisome] + NADH [peroxisome] + oxaloacetate [peroxisome]
   Genes: MDH3

89. L-threonine deaminase (r_0692), EC 4.3.1.17, 4.3.1.19
   L-threonine -> 2-oxobutanoate + ammonium  (cytoplasm)
   Genes: CHA1

90. L-threonine deaminase (r_0693), EC 4.3.1.19
   L-threonine -> 2-oxobutanoate + ammonium  (mitochondrion)
   Genes: ILV1

91. malate synthase (r_0717), EC 2.3.3.9
   acetyl-CoA + glyoxylate + H2O -> (S)-malate + CoA + H+  (peroxisome)
   Genes: MLS1

92. methylisocitrate lyase (r_0734), EC 4.1.3.30
   (2S,3R)-3-hydroxybutane-1,2,3-tricarboxylic acid -> pyruvate + succinate  (mitochondrion)
   Genes: ICL2

93. L-alanine transaminase (reversible) (r_0674_REV), EC 2.6.1.2
   L-glutamate + pyruvate -> 2-oxoglutarate + L-alanine  (mitochondrion)
   Genes: ALT1

94. L-alanine transaminase (r_0674), EC 2.6.1.2
   2-oxoglutarate + L-alanine -> L-glutamate + pyruvate  (mitochondrion)
   Genes: ALT1

95. aspartate transaminase (No1) (r_0217No1)
   L-glutamate [mitochondrion] + oxaloacetate [mitochondrion] + 4.8393e-07 prot_A0A0L8RFL6 [cytoplasm] -> 2-oxoglutarate [mitochondrion] + L-aspartate [mitochondrion]
   Genes: AAT1

96. L-erythro-4-hydroxyglutamate:2-oxoglutarate aminotransferase (No1) (r_0682No1)
   2-oxoglutarate [mitochondrion] + erythro-4-hydroxy-L-glutamic acid [mitochondrion] + 8.6266e-07 prot_A0A0L8RFL6 [cytoplasm] -> 4-hydroxy-2-oxoglutarate [mitochondrion] + L-glutamate [mitochondrion]
   Genes: AAT1

97. oxoglutarate dehydrogenase (lipoamide) (No1) (r_0832No1)
   2-oxoglutarate [mitochondrion] + H+ [mitochondrion] + lipoamide [mitochondrion] + 4.2801e-07 prot_A0A0L8RKX5 [cytoplasm] + 4.2801e-07 prot_A0A0L8RH29 [cytoplasm] + 4.2801e-07 prot_A0A0L8RN57 [cytoplasm] -> CO2 [mitochondrion] + S(8)-succinyldihydrolipoamide [mitochondrion]
   Genes: KGD2 and LPD1 and KGD1

98. oxoglutarate dehydrogenase (dihydrolipoamide S-succinyltransferase) (No1) (r_0831No1)
   CoA [mitochondrion] + S(8)-succinyldihydrolipoamide [mitochondrion] + 3.0899e-07 prot_A0A0L8RKX5 [cytoplasm] + 3.0899e-07 prot_A0A0L8RH29 [cytoplasm] + 3.0899e-07 prot_A0A0L8RN57 [cytoplasm] -> dihydrolipoamide [mitochondrion] + succinyl-CoA [mitochondrion]
   Genes: KGD2 and LPD1 and KGD1

99. glycine-cleavage complex (lipoamide) (arm) (arm_r_0505)
   dihydrolipoamide + NAD -> pmet_r_0505  (mitochondrion)
   Genes: (GCV3 and GCV1 and LPD1 and GCV2) or (KGD2 and LPD1 and KGD1)

100. glycine-cleavage complex (lipoamide) (No1) (r_0505No1)
   3.0899e-07 prot_A0A0L8RDK2 [cytoplasm] + 3.0899e-07 prot_A0A0L8RKX5 [cytoplasm] + 3.0899e-07 prot_A0A0L8RNY4 [cytoplasm] + 3.0899e-07 prot_A0A0L8RPE1 [cytoplasm] + pmet_r_0505 [mitochondrion] -> H+ [mitochondrion] + lipoamide [mitochondrion] + NADH [mitochondrion]
   Genes: GCV3 and GCV1 and LPD1 and GCV2

101. glycine-cleavage complex (lipoamide) (No1) (r_0504No1)
   H+ [mitochondrion] + L-glycine [mitochondrion] + lipoamide [mitochondrion] + 4.2801e-07 prot_A0A0L8RDK2 [cytoplasm] + 4.2801e-07 prot_A0A0L8RKX5 [cytoplasm] + 4.2801e-07 prot_A0A0L8RNY4 [cytoplasm] + 4.2801e-07 prot_A0A0L8RPE1 [cytoplasm] -> CO2 [mitochondrion] + S(8)-aminomethyldihydrolipoamide [mitochondrion]
   Genes: GCV3 and GCV1 and LPD1 and GCV2

102. glycine-cleavage system (lipoamide) (No1) (r_0509No1)
   S(8)-aminomethyldihydrolipoamide [mitochondrion] + THF [mitochondrion] + 3.0899e-07 prot_A0A0L8RDK2 [cytoplasm] + 3.0899e-07 prot_A0A0L8RKX5 [cytoplasm] + 3.0899e-07 prot_A0A0L8RNY4 [cytoplasm] + 3.0899e-07 prot_A0A0L8RPE1 [cytoplasm] -> 5,10-methylenetetrahydrofolate [mitochondrion] + ammonium [mitochondrion] + dihydrolipoamide [mitochondrion]
   Genes: GCV3 and GCV1 and LPD1 and GCV2

103. glycine hydroxymethyltransferase (reversible) (No1) (r_0503_REVNo1)
   5,10-methylenetetrahydrofolate [mitochondrion] + H2O [mitochondrion] + L-glycine [mitochondrion] + 1.7581e-05 prot_A0A0L8REY7 [cytoplasm] -> L-serine [mitochondrion] + THF [mitochondrion]
   Genes: SHM1

104. glycine hydroxymethyltransferase (No1) (r_0503No1)
   L-serine [mitochondrion] + THF [mitochondrion] + 1.8519e-05 prot_A0A0L8REY7 [cytoplasm] -> 5,10-methylenetetrahydrofolate [mitochondrion] + H2O [mitochondrion] + L-glycine [mitochondrion]
   Genes: SHM1

105. glycine cleavage system (No1) (r_0501No1)
   L-glycine [mitochondrion] + NAD [mitochondrion] + THF [mitochondrion] + 3.0899e-07 prot_A0A0L8RDK2 [cytoplasm] + 3.0899e-07 prot_A0A0L8RKX5 [cytoplasm] + 3.0899e-07 prot_A0A0L8RNY4 [cytoplasm] + 3.0899e-07 prot_A0A0L8RPE1 [cytoplasm] -> 5,10-methylenetetrahydrofolate [mitochondrion] + ammonium [mitochondrion] + CO2 [mitochondrion] + NADH [mitochondrion]
   Genes: GCV3 and GCV1 and LPD1 and GCV2

106. glycine-cleavage complex (lipoylprotein) (No1) (r_0506No1)
   H+ [mitochondrion] + L-glycine [mitochondrion] + lipoylprotein [mitochondrion] + 3.0899e-07 prot_A0A0L8RDK2 [cytoplasm] + 3.0899e-07 prot_A0A0L8RKX5 [cytoplasm] + 3.0899e-07 prot_A0A0L8RNY4 [cytoplasm] + 3.0899e-07 prot_A0A0L8RPE1 [cytoplasm] -> CO2 [mitochondrion] + S(8)-aminomethyldihydrolipoylprotein [mitochondrion]
   Genes: GCV3 and GCV1 and LPD1 and GCV2

107. glycine-cleavage complex (lipoylprotein) (No1) (r_0507No1)
   S(8)-aminomethyldihydrolipoylprotein [mitochondrion] + THF [mitochondrion] + 3.0899e-07 prot_A0A0L8RDK2 [cytoplasm] + 3.0899e-07 prot_A0A0L8RKX5 [cytoplasm] + 3.0899e-07 prot_A0A0L8RNY4 [cytoplasm] + 3.0899e-07 prot_A0A0L8RPE1 [cytoplasm] -> 5,10-methylenetetrahydrofolate [mitochondrion] + ammonium [mitochondrion] + dihydrolipoylprotein [mitochondrion]
   Genes: GCV3 and GCV1 and LPD1 and GCV2

108. glycine-cleavage complex (lipoylprotein) (No1) (r_0508No1)
   dihydrolipoylprotein [mitochondrion] + NAD [mitochondrion] + 3.0899e-07 prot_A0A0L8RDK2 [cytoplasm] + 3.0899e-07 prot_A0A0L8RKX5 [cytoplasm] + 3.0899e-07 prot_A0A0L8RNY4 [cytoplasm] + 3.0899e-07 prot_A0A0L8RPE1 [cytoplasm] -> H+ [mitochondrion] + lipoylprotein [mitochondrion] + NADH [mitochondrion]
   Genes: GCV3 and GCV1 and LPD1 and GCV2

109. glycine-cleavage complex (lipoamide) (No2) (r_0505No2)
   3.0899e-07 prot_A0A0L8RKX5 [cytoplasm] + pmet_r_0505 [mitochondrion] + 3.0899e-07 prot_A0A0L8RH29 [cytoplasm] + 3.0899e-07 prot_A0A0L8RN57 [cytoplasm] -> H+ [mitochondrion] + lipoamide [mitochondrion] + NADH [mitochondrion]
   Genes: KGD2 and LPD1 and KGD1

110. succinate-CoA ligase (ADP-forming) (No1) (r_1022No1)
   ADP [mitochondrion] + phosphate [mitochondrion] + succinyl-CoA [mitochondrion] + 1.382e-06 prot_A0A0L8RB35 [cytoplasm] + 1.382e-06 prot_A0A0L8RJX1 [cytoplasm] -> ATP [mitochondrion] + CoA [mitochondrion] + succinate [mitochondrion]
   Genes: LSC2 and LSC1

111. succinate dehydrogenase (ubiquinone-6) (arm) (arm_r_1021)
   succinate + ubiquinone-6 -> pmet_r_1021  (mitochondrion)
   Genes: (SDH4 and YJL045W and SDH3 and SDH2) or (SDH4 and SDH3 and SDH1 and SDH2) or (SHH4 and YJL045W and SDH3 and SDH2)

112. succinate dehydrogenase (ubiquinone-6) (No1) (r_1021No1)
   pmet_r_1021 [mitochondrion] + 1.6633e-06 prot_A0A0L8RDD6 [cytoplasm] + 1.6633e-06 prot_A0A0L8RE24 [cytoplasm] + 1.6633e-06 prot_A0A0L8REJ8 [cytoplasm] -> fumarate [mitochondrion] + ubiquinol-6 [mitochondrion]
   Genes: SDH4 and SDH3 and SDH2

113. fumarase (r_0451), EC 4.2.1.2
   fumarate + H2O -> (S)-malate  (mitochondrion)
   Genes: FUM1

114. malic enzyme (NAD) (r_0718), EC 1.1.1.38
   (S)-malate + NAD -> CO2 + NADH + pyruvate  (mitochondrion)
   Genes: MAE1

115. malic enzyme (NADP) (r_0719), EC 1.1.1.38
   (S)-malate + NADP(+) -> CO2 + NADPH + pyruvate  (mitochondrion)
   Genes: MAE1

116. fumarase (reversible) (r_0451_REV), EC 4.2.1.2
   (S)-malate -> fumarate + H2O  (mitochondrion)
   Genes: FUM1

117. succinate dehydrogenase (ubiquinone-6) (reversible) (arm) (arm_r_1021_REV)
   fumarate + ubiquinol-6 -> pmet_r_1021_REV  (mitochondrion)
   Genes: (SDH4 and YJL045W and SDH3 and SDH2) or (SDH4 and SDH3 and SDH1 and SDH2) or (SHH4 and YJL045W and SDH3 and SDH2)

118. succinate dehydrogenase (ubiquinone-6) (reversible) (No1) (r_1021_REVNo1)
   4.6296e-06 prot_A0A0L8RDD6 [cytoplasm] + 4.6296e-06 prot_A0A0L8RE24 [cytoplasm] + 4.6296e-06 prot_A0A0L8REJ8 [cytoplasm] + pmet_r_1021_REV [mitochondrion] -> succinate [mitochondrion] + ubiquinone-6 [mitochondrion]
   Genes: SDH4 and SDH3 and SDH2

119. succinate dehydrogenase (ubiquinone-6) (reversible) (No2) (r_1021_REVNo2)
   4.6296e-06 prot_A0A0L8RDD6 [cytoplasm] + 4.6296e-06 prot_A0A0L8RE24 [cytoplasm] + 4.6296e-06 prot_A0A0L8REJ8 [cytoplasm] + 4.6296e-06 prot_A0A0L8RGK6 [cytoplasm] + pmet_r_1021_REV [mitochondrion] -> succinate [mitochondrion] + ubiquinone-6 [mitochondrion]
   Genes: SDH4 and SDH3 and SDH1 and SDH2

120. succinate dehydrogenase (ubiquinone-6) (reversible) (No3) (r_1021_REVNo3)
   4.6296e-06 prot_A0A0L8RDD6 [cytoplasm] + 4.6296e-06 prot_A0A0L8RE24 [cytoplasm] + pmet_r_1021_REV [mitochondrion] -> succinate [mitochondrion] + ubiquinone-6 [mitochondrion]
   Genes: SDH3 and SDH2

121. malate dehydrogenase (No1) (r_0713No1)
   (S)-malate [mitochondrion] + NAD [mitochondrion] + 1.5432e-05 prot_A0A0L8RFN6 [cytoplasm] -> H+ [mitochondrion] + NADH [mitochondrion] + oxaloacetate [mitochondrion]
   Genes: MDH1

122. 2-methylcitrate synthase (r_0028), EC 2.3.3.1
   H2O + oxaloacetate + propionyl-CoA -> 2-methylcitrate + CoA + H+  (mitochondrion)
   Genes: CIT3

123. citrate synthase (r_0300), EC 2.3.3.1
   acetyl-CoA + H2O + oxaloacetate -> citrate + CoA + H+  (mitochondrion)
   Genes: CIT1 or CIT3

124. citrate to cis-aconitate(3-) (r_0302), EC 4.2.1.3
   citrate -> cis-aconitate + H2O  (mitochondrion)
   Genes: ACO1

125. cis-aconitate(3-) to isocitrate (r_0280), EC 4.2.1.3
   cis-aconitate + H2O -> isocitrate  (mitochondrion)
   Genes: ACO1

126. isocitrate dehydrogenase (NAD+) (r_0658), EC 1.1.1.41
   isocitrate + NAD -> 2-oxoglutarate + CO2 + NADH  (mitochondrion)
   Genes: IDH1 and IDH2

127. isocitrate dehydrogenase (r_2131), EC 1.1.1.42
   isocitrate + NADP(+) -> 2-oxoglutarate + CO2 + NADPH  (mitochondrion)
   Genes: IDP1

128. cis-aconitate(3-) to isocitrate (reversible) (r_0280_REV), EC 4.2.1.3
   isocitrate -> cis-aconitate + H2O  (mitochondrion)
   Genes: ACO1

129. citrate to cis-aconitate(3-) (reversible) (r_0302_REV), EC 4.2.1.3
   cis-aconitate + H2O -> citrate  (mitochondrion)
   Genes: ACO1

130. malate dehydrogenase (reversible) (No1) (r_0713_REVNo1)
   H+ [mitochondrion] + NADH [mitochondrion] + oxaloacetate [mitochondrion] + 6.101e-08 prot_A0A0L8RFN6 [cytoplasm] -> (S)-malate [mitochondrion] + NAD [mitochondrion]
   Genes: MDH1

131. succinate dehydrogenase (ubiquinone-6) (No2) (r_1021No2)
   pmet_r_1021 [mitochondrion] + 1.6633e-06 prot_A0A0L8RDD6 [cytoplasm] + 1.6633e-06 prot_A0A0L8RE24 [cytoplasm] + 1.6633e-06 prot_A0A0L8REJ8 [cytoplasm] + 1.6633e-06 prot_A0A0L8RGK6 [cytoplasm] -> fumarate [mitochondrion] + ubiquinol-6 [mitochondrion]
   Genes: SDH4 and SDH3 and SDH1 and SDH2

132. succinate dehydrogenase (ubiquinone-6) (No3) (r_1021No3)
   pmet_r_1021 [mitochondrion] + 1.6633e-06 prot_A0A0L8RDD6 [cytoplasm] + 1.6633e-06 prot_A0A0L8RE24 [cytoplasm] -> fumarate [mitochondrion] + ubiquinol-6 [mitochondrion]
   Genes: SDH3 and SDH2

133. O-acetylhomoserine (thiol)-lyase (r_0812), EC 2.5.1.47, 2.5.1.49
   methanethiol + O-acetyl-L-homoserine -> acetate + H+ + L-methionine  (cytoplasm)
   Genes: MET17

134. O-acetylhomoserine (thiol)-lyase (r_0813), EC 2.5.1.47, 2.5.1.49
   hydrogen sulfide + O-acetyl-L-homoserine -> acetate + H+ + L-homocysteine  (cytoplasm)
   Genes: MET17

135. acetyl-CoA synthetase (No1) (r_0113No1)
   acetate [mitochondrion] + ATP [mitochondrion] + CoA [mitochondrion] + 4.1708e-06 prot_A0A0L8RQA0 [cytoplasm] -> acetyl-CoA [mitochondrion] + AMP [mitochondrion] + diphosphate [mitochondrion]
   Genes: ACS1

136. acetyl-CoA C-acetyltransferase (r_0104), EC 2.3.1.9
   2 acetyl-CoA -> acetoacetyl-CoA + CoA  (mitochondrion)
   Genes: ERG10

137. acetyl-CoA C-acetyltransferase (reversible) (r_0104_REV), EC 2.3.1.9
   acetoacetyl-CoA + CoA -> 2 acetyl-CoA  (mitochondrion)
   Genes: ERG10

138. aldehyde dehydrogenase (2-methylbutanol, NAD) (No1) (r_0166No1)
   2-methylbutanal + H+ + NADH + 8.0515e-06 prot_A0A0L8RL32 -> 2-methylbutanol + NAD  (cytoplasm)
   Genes: SFA1

139. aldehyde dehydrogenase (2-phenylethanol, NAD) (No1) (r_0169No1)
   H+ + NADH + phenylacetaldehyde + 8.0515e-06 prot_A0A0L8RL32 -> 2-phenylethanol + NAD  (cytoplasm)
   Genes: SFA1

140. aldehyde dehydrogenase (isoamyl alcohol, NAD) (No1) (r_0179No1)
   3-methylbutanal + H+ + NADH + 8.0515e-06 prot_A0A0L8RL32 -> isoamylol + NAD  (cytoplasm)
   Genes: SFA1

141. aldehyde dehydrogenase (isobutyl alcohol, NAD) (No1) (r_0182No1)
   H+ + isobutyraldehyde + NADH + 8.0515e-06 prot_A0A0L8RL32 -> isobutanol + NAD  (cytoplasm)
   Genes: SFA1

142. aldehyde dehydrogenase (tryptophol, NAD) (No1) (r_0186No1)
   H+ + indol-3-ylacetaldehyde + NADH + 8.0515e-06 prot_A0A0L8RL32 -> NAD + tryptophol  (cytoplasm)
   Genes: SFA1

143. catalase (No1) (r_0255No1)
   2 hydrogen peroxide + 2.2222e-09 prot_A0A0L8RK92 -> 2 H2O + oxygen  (cytoplasm)
   Genes: CTT1

144. catalase (No1) (r_0256No1)
   2 hydrogen peroxide [peroxisome] + 2.2222e-09 prot_A0A0L8RPJ1 [cytoplasm] -> 2 H2O [peroxisome] + oxygen [peroxisome]
   Genes: CTA1

145. formaldehyde dehydrogenase (No1) (r_0443No1)
   formaldehyde + glutathione + NAD + 3.1458e-06 prot_A0A0L8RL32 -> H+ + NADH + S-formylglutathione  (cytoplasm)
   Genes: SFA1

146. formate dehydrogenase (No1) (r_0445No1)
   formate + NAD + 8.9606e-06 prot_A0A0L8RE00 -> CO2 + NADH  (cytoplasm)
   Genes: FDH1

147. hexokinase (D-fructose:ATP) (arm) (arm_r_0533)
   ATP + D-fructose -> pmet_r_0533  (cytoplasm)
   Genes: YLR446W or HXK1 or HXK2

148. hexokinase (D-fructose:ATP) (No1) (r_0533No1)
   pmet_r_0533 + 4.9781e-06 prot_A0A0L8RF89 -> ADP + D-fructose 6-phosphate + H+  (cytoplasm)
   Genes: YLR446W

149. hexokinase (D-fructose:ATP) (No2) (r_0533No2)
   pmet_r_0533 + 4.9781e-06 prot_A0A0L8RL34 -> ADP + D-fructose 6-phosphate + H+  (cytoplasm)
   Genes: HXK2

150. hexokinase (D-glucose:ATP) (arm) (arm_r_0534)
   ATP + D-glucose -> pmet_r_0534  (cytoplasm)
   Genes: YLR446W or GLK1 or HXK1 or HXK2

151. hexokinase (D-glucose:ATP) (No1) (r_0534No1)
   4.9781e-06 prot_A0A0L8RF89 + pmet_r_0534 -> ADP + D-glucose 6-phosphate + H+  (cytoplasm)
   Genes: YLR446W

152. hexokinase (D-glucose:ATP) (No2) (r_0534No2)
   4.9781e-06 prot_A0A0L8RL34 + pmet_r_0534 -> ADP + D-glucose 6-phosphate + H+  (cytoplasm)

153. hexokinase (D-mannose:ATP) (arm) (arm_r_0535)
   ATP + D-mannose -> pmet_r_0535  (cytoplasm)
   Genes: YLR446W or HXK1 or HXK2

154. hexokinase (D-mannose:ATP) (No1) (r_0535No1)
   4.9781e-06 prot_A0A0L8RF89 + pmet_r_0535 -> ADP + D-mannose 6-phosphate + H+  (cytoplasm)
   Genes: YLR446W

155. hexokinase (D-mannose:ATP) (No2) (r_0535No2)
   4.9781e-06 prot_A0A0L8RL34 + pmet_r_0535 -> ADP + D-mannose 6-phosphate + H+  (cytoplasm)
   Genes: HXK2

156. tetrahydrofolate aminomethyltransferase (No1) (r_1030No1)
   5,10-methenyl-THF [mitochondrion] + H2O [mitochondrion] + 3.0899e-07 prot_A0A0L8RDK2 [cytoplasm] + 3.0899e-07 prot_A0A0L8RKX5 [cytoplasm] + 3.0899e-07 prot_A0A0L8RNY4 [cytoplasm] + 3.0899e-07 prot_A0A0L8RPE1 [cytoplasm] -> 5-formyltetrahydrofolic acid [mitochondrion] + H+ [mitochondrion]
   Genes: GCV3 and GCV1 and LPD1 and GCV2

157. itaconate-CoA ligase (ADP-forming) (No1) (r_0668No1)
   ATP [mitochondrion] + CoA [mitochondrion] + itaconate [mitochondrion] + 4.7241e-06 prot_A0A0L8RB35 [cytoplasm] + 4.7241e-06 prot_A0A0L8RJX1 [cytoplasm] -> ADP [mitochondrion] + itaconyl-CoA [mitochondrion] + phosphate [mitochondrion]
   Genes: LSC2 and LSC1

158. itaconate-CoA ligase (ADP-forming) (reversible) (No1) (r_0668_REVNo1)
   ADP [mitochondrion] + itaconyl-CoA [mitochondrion] + phosphate [mitochondrion] + 1.2626e-05 prot_A0A0L8RB35 [cytoplasm] + 1.2626e-05 prot_A0A0L8RJX1 [cytoplasm] -> ATP [mitochondrion] + CoA [mitochondrion] + itaconate [mitochondrion]
   Genes: LSC2 and LSC1

Genes: CIT3, SOL4, SOL3, ERG10, ACS2, AGX1, ACO1, CIT1, CIT2, MET17, DAK2, DAK1, ERR2, ENO1, ENO2, ERR3, ERR1, FBP1, FUM1, SHM2, IDH1, IDH2, IDP2, IDP3, ICL1, ALT1, CHA1, ILV1, DAL7, MLS1, MAE1, ICL2, PCK1, PRS1, PRS2, PRS3, PRS4, PRS5, SER2, RKI1, SHB17, IDP1, MET13, MET12, ACS1, SFA1, AAT2, AAT1, CTT1, CTA1, FBA1, GPM1, FDH1, ZWF1, PGI1, GCV3, GCV1, LPD1, GCV2, SHM1, KGD2, KGD1, YLR446W, HXK1, HXK2, GLK1, LSC2, LSC1, MDH1, MDH2, MDH3, PFK1, GND2, SER33, PGK1, YOR283W, SER1, PYC2, PYK2, RPE1, SDH4, YJL045W, SDH3, SDH2, SDH1, SHH4, TAL1, A0A0L8RMP7_SACEU, TPI1